beta-Alanine metabolism in Chryseobacterium manosquense
Subsystem of 2754694.3 (emmamglass/ProbioticsAndWomensHealth), a genome-scale metabolic model of Chryseobacterium manosquense. It holds 3 reactions and 4 genes.
The model file names no subsystems; reactions are grouped by the subsystem or pathway that their identifiers have in BiGG, VMH, KEGG or MetaCyc, so a group may be only a fragment of its pathway.
The model names genes by KEGG entries, such as cih:ATE47_00945. These are probably homologs, not this organism's own genes.

reaction | equation | compartment | EC | gene rule | PMID
L-Aspartate 1-Carboxy-Lyase (Beta-Alanine-Forming) | L-Aspartate + H+ -> beta-Alanine + CO2 | cytosol | 4.1.1.11, 4.1.1.15 | ctak:4412677_02050 | -
Pantoate:Beta-Alanine Ligase (Amp-Forming) | Pantoate + ATP + beta-Alanine -> PPi + AMP + 2 H+ + PAN | cytosol | 6.3.2.1 | cih:ATE47_00945 | -
3-aminopropanal:NAD+ oxidoreductase | 3-Aminopropanal + H2O + NAD <-> NADH + 2 H+ + beta-Alanine | cytosol | 1.2.1.-, 1.2.1.19, 1.2.1.3 | fba:FIC_00788 or fba:FIC_01042 | -

Genes: ctak:4412677_02050, cih:ATE47_00945, fba:FIC_00788, fba:FIC_01042